EMBL GEMs Acidiphilium multivorum AIU301, a genome-scale metabolic model of Acidiphilium multivorum AIU301: subsystems with one or two reactions
The model file names no subsystems; reactions are grouped by the subsystem or pathway that their identifiers have in BiGG, VMH, KEGG or MetaCyc, so a group may be only a fragment of its pathway.

Benzoate degradation
1. 3-oxoadipyl-CoA thiolase, EC 2.3.1.174
   CoA + 3-Oxoadipyl-CoA -> Acetyl-CoA + Succinyl-CoA  (cytosol)
   Genes: WP_013640414.1 or WP_013640638.1

Urea cycle and metabolism of amino groups
1. 4-Aminobutyraldehyde:NAD+ oxidoreductase, EC 1.2.1.3
   4-Aminobutanal + H2O + NADP+ -> 4-Aminobutanoate + 2 H+ + NADPH  (cytosol)
   Genes: WP_048858216.1

Propanoate metabolism
1. Acetyl-CoA synthase (propionate), EC 6.2.1.17
   ATP + CoA + Propionate (n-C3:0) -> AMP + Propanoyl-CoA + Diphosphate  (cytosol)
   Genes: WP_013639875.1 or WP_013640210.1
2. (S)-Methylmalonate semialdehyde:NAD+ oxidoreductase (CoA-propanoylating), EC 1.2.1.27
   CoA + NAD+ + (S)-Methylmalonate semialdehyde -> CO2 + NADH + Propanoyl-CoA  (cytosol)
   Genes: WP_013640219.1

Pyruvate Met
1. Acylphosphatase (2), EC 3.6.1.7
   Acetyl phosphate + H2O -> Acetate + H+ + Phosphate  (cytosol)
   Genes: WP_012040230.1

Nucleotide Metabolism
1. Adenylate kinase (Inorganic triphosphate), EC 2.7.4.3
   AMP + Inorganic triphosphate <-> ADP + Diphosphate  (cytosol)
   Genes: WP_013640459.1
2. CTP synthase  NH3, EC 6.3.4.2
   ATP + Ammonium + UTP -> ADP + CTP + 2 H+ + Phosphate  (cytosol)
   Genes: WP_007424662.1

Nucleotides
1. Adenylate kinase (d form)
   DAMP + DATP <-> 2 DADP  (cytosol)
   Genes: WP_013640459.1
2. Sulfate adenylyltransferase, EC 2.7.7.4
   ATP + H+ + Sulfate -> Adenosine 5'-phosphosulfate + Diphosphate  (cytosol)
   Genes: WP_007422035.1 and WP_007422036.1

Coenzymes and prosthetic groups
1. 4 amino 5 hydroxymethyl 2 methylpyrimidine synthetase
   5-amino-1-(5-phospho-D-ribosyl)imidazole + H2O -> 4-Amino-5-hydroxymethyl-2-methylpyrimidine + Glycolaldehyde + 0.5 O2 + Phosphate  (cytosol)
   Genes: WP_007421392.1

Purine metabolism (De novo)
1. Phosphoribosylaminoimidazole carboxylase  ATP dependent
   5-amino-1-(5-phospho-D-ribosyl)imidazole + ATP + CO2 + H2O -> 5-amino-1-(5-phospho-D-ribosyl)imidazole-4-carboxylate + ADP + 2 H+ + Phosphate  (cytosol)
   Genes: WP_007422933.1 and WP_013640111.1

IMP Biosynthesis
1. Phosphoribosylaminoimidazole carboxylase, EC 4.1.1.21
   5-amino-1-(5-phospho-D-ribosyl)imidazole + CO2 <-> 5-amino-1-(5-phospho-D-ribosyl)imidazole-4-carboxylate + H+  (cytosol)
   Genes: WP_007422933.1 and WP_013640111.1

Stickland Reaction
1. D-alanine transaminase, EC 2.6.1.21
   2-Oxoglutarate + D-Alanine <-> D-Glutamate + Pyruvate  (cytosol)
   Genes: WP_007421636.1

Redox Metabolism
1. Peroxidase (multiple substrates), EC 1.11.1.7
   Hydrogen peroxide + Methanol -> Formaldehyde + 2 H2O  (cytosol)
   Genes: WP_013640417.1
2. Aldehyde dehydrogenase  formaldehyde  NAD, EC 1.2.1.46
   Formaldehyde + H2O + NAD+ -> Formate + 2 H+ + NADH  (cytosol)
   Genes: WP_007424736.1 or WP_013635052.1

beta-Alanine metabolism
1. B alanine pyruvate aminotransferase, EC 2.6.1.18
   Beta-Alanine + Pyruvate <-> L-Alanine + Malonate semialdehyde  (cytosol)

Glycine, serine and threonine metabolism
1. Betaine-aldehyde dehydrogenase, EC 1.2.1.8
   Betaine aldehyde + H2O + NAD+ -> Glycine betaine + 2 H+ + NADH  (cytosol)
   Genes: WP_011941909.1 or WP_013635052.1
2. Glycine-cleavage complex, EC 1.4.4.2
   Glycine + H+ + Lipoylprotein -> CO2 + S Aminomethyldihydrolipoylprotein  (cytosol)
   Genes: WP_013639163.1

Alternate Carbon and Nitrogen source, Amines and Polyamines Metabolism
1. Betaine-aldehyde dehydrogenase, EC 1.2.1.8
   Betaine aldehyde + H2O + NADP+ -> Glycine betaine + 2 H+ + NADPH  (cytosol)
   Genes: WP_011941909.1 or WP_013635052.1
2. CHOLINE-SULFATASE-RXN, EC 3.1.6.6
   H2O + Choline sulfate -> Choline + H+ + Sulfate  (cytosol)
   Genes: WP_011941921.1

Starch and sucrose metabolism
1. Beta-glucosidase, EC 3.2.1.74
   H2O + Cellobiose -> 2 D-Glucose  (cytosol)
   Genes: WP_013639525.1
2. Alpha glucosidase, EC 3.2.1.20
   H2O + Maltose -> 2 D-Glucose  (cytosol)
   Genes: WP_041665454.1

Butanoate metabolism
1. R R  butanediol dehydrogenase, EC 1.1.1.4
   NAD+ + R R 2 3 Butanediol <-> H+ + NADH + R Acetoin  (cytosol)
   Genes: WP_013641141.1
2. HCO3 equilibration reaction, EC 4.2.1.1
   CO2 + H2O <-> H+ + Bicarbonate  (cytosol)
   Genes: WP_007423931.1 (can also be spontaneous)

Other function
1. Choline dehydrogenase  FAD dependent, EC 1.1.99.1
   Choline + FAD -> Betaine aldehyde + FADH2  (cytosol)
   Genes: WP_013640801.1

Pyrimidine metabolism
1. DCTP deaminase, EC 3.5.4.13
   CTP + H+ + H2O -> Ammonium + UTP  (cytosol)
   Genes: WP_007422448.1
2. Thymidylate synthase (FAD dependent), EC 2.1.1.148
   DUMP + H+ + 5,10-Methylenetetrahydrofolate + NADPH -> DTMP + NADP+ + 5,6,7,8-Tetrahydrofolate  (cytosol)
   Genes: WP_011941233.1

Folate biosynthesis
1. Dihydroneopterin aldolase
   Dihydroneopterin -> Glycolaldehyde + 2 Amino 4 hydroxy 6 hydroxymethyl 7 8 dihydropteridine  (cytosol)

UTP/CTP de novo Synthesis
1. DHORD3, EC 1.3.3.1
   (S)-Dihydroorotate + Menaquinone 6 <-> Orotate + Menaquinol 6  (cytosol)
   Genes: WP_013640467.1

Pyrimidine catabolism
1. Dihydropyrimidinase (5,6-dihydrouracil), EC 3.5.2.2
   5,6-dihydrouracil + H2O -> H+ + N-Carbamoyl-beta-alanine  (cytosol)
2. B-ureidopropionase, EC 3.5.1.6
   2 H+ + H2O + N-Carbamoyl-beta-alanine -> Beta-Alanine + CO2 + Ammonium  (cytosol)
   Genes: WP_012040489.1

Riboflavin metabolism
1. GTP cyclohydrolase II
   GTP + 3 H2O -> Formate + 2 H+ + Diphosphate + 2 5 Diamino 6 hydroxy 4 5 phosphoribosylamino pyrimidine  (cytosol)
   Genes: WP_012040333.1
2. Diaminohydroxyphosphoribosylaminopyrimidine deaminase
   H+ + H2O + 2 5 Diamino 6 hydroxy 4 5 phosphoribosylamino pyrimidine -> 5-Amino-6-(5'-phosphoribosylamino)uracil + Ammonium  (cytosol)
   Genes: WP_013640560.1

Methane metabolism
1. Formate dehydrogenase, EC 1.2.1.2
   Formate + NAD+ -> CO2 + NADH  (cytosol)
   Genes: (WP_007422847.1 and WP_013640793.1) or (WP_007422846.1 and WP_007422849.1 and WP_011941814.1 and WP_011941815.1)

Photosynthesis
1. Ferredoxin---NADP+ reductase, EC 1.18.1.2
   H+ + NADP+ + 2 Reduced ferredoxin <-> NADPH + 2 Oxidized ferredoxin  (cytosol)

Glycolysis
1. GADktpp, EC 1.1.99.3
   FAD [cytosol] + D-Gluconate [periplasm] <-> FADH2 [cytosol] + 2-Dehydro-D-gluconate [periplasm]

Putative Transporters
1. D-galactarte transport via proton symport, reversible
   D-Galactarate [extracellular space] + H+ [extracellular space] <-> D-Galactarate [cytosol] + H+ [cytosol]

One carbon pool by folate
1. Glycine cleavage complex, EC 2.1.2.10
   5,6,7,8-Tetrahydrofolate + S Aminomethyldihydrolipoylprotein -> 5,10-Methylenetetrahydrofolate + Ammonium + Dihydrolipolprotein  (cytosol)

Membrane Metabolism
1. GGLUCT2
   5 L Glutamyl L alanine -> L-Alanine + 5-Oxoproline  (cytosol)

Galactose metabolism
1. Beta-glucuronidase (tryptophanyl)
   H2O + Tryptophanyl-beta-D-glucuronide -> D-Glucuronate + H+ + L-Tryptophan  (cytosol)
2. Glucuronosyltransferase (tryptophanyl)
   L-Tryptophan + UDP-D-glucuronate <-> UDP + Tryptophanyl-beta-D-glucuronide  (cytosol)

Glyoxylate Metabolism
1. Glyoxalate carboligase, EC 4.1.1.47
   2 Glyoxylate + H+ -> 2-Hydroxy-3-oxopropanoate + CO2  (cytosol)
   Genes: WP_013639583.1
2. Glycolate dehydrogenase (NAD), EC 1.1.1.79
   Glyoxylate + H+ + NADH -> Glycolate + NAD+  (cytosol)
   Genes: WP_007421551.1

Calvin cycle/Pentose phosphate pathway
1. Glyoxalase I; Ni-dependent, EC 4.4.1.5
   (R)-S-Lactoylglutathione <-> Reduced glutathione + Methylglyoxal  (cytosol)
   Genes: WP_007424147.1
2. Phosphoribulokinase, EC 2.7.1.19
   ATP + D-Ribulose 5-phosphate -> ADP + H+ + D-Ribulose 1,5-bisphosphate  (cytosol)

Tyrosine metabolism
1. 2-hydroxyhepta-2,4-diene-1,7-dioate isomerase
   2-Hydroxyhepta-2-4-dienedioate <-> 2-Oxohept-3-ene-1,7-dioate  (cytosol)
   Genes: WP_007424336.1
2. 2-oxo-hept-3-ene-1,7-dioate hydratase, EC 4.2.1.-
   H2O + 2-Oxohept-3-ene-1,7-dioate -> 2,4-Dihydroxyhept-2-enedioate  (cytosol)

Terpenoid backbone biosynthesis
1. Hydroxymethylglutaryl-CoA lyase, EC 4.1.3.4
   Hydroxymethylglutaryl CoA -> Acetoacetate + Acetyl-CoA  (cytosol)
   Genes: WP_035188942.1

Citrate cycle (TCA cycle)
1. Isocitrate dehydrogenase (NAD), EC 1.1.1.41
   Isocitrate + NAD+ <-> 2-Oxoglutarate + CO2 + NADH  (cytosol)
   Genes: WP_013640497.1

Respiratory chain
1. LDH D1
   D-Lactate + Menaquinone 6 -> Pyruvate + Menaquinol 6  (cytosol)

Polyprenyl Metabolism
1. 2C-methyl-D-erythritol 2,4 cyclodiphosphate dehydratase
   2-C-methyl-D-erythritol 2,4-cyclodiphosphate + H+ -> 1-hydroxy-2-methyl-2-(E)-butenyl 4-diphosphate + H2O  (cytosol)
   Genes: WP_011941926.1

Inositol phosphate metabolism
1. Myo Inositol 1 phosphate synthase, EC 5.5.1.4
   D-Glucose 6-phosphate -> 1D-myo-Inositol 1-phosphate  (cytosol)
   Genes: WP_013639252.1

1 2 Propanediol Catabolism
1. Methylmalonate-semialdehyde dehydrogenase (propanol), EC 1.2.1.87
   CoA + NAD+ + Propanal <-> H+ + NADH + Propanoyl-CoA  (cytosol)
   Genes: WP_013640219.1

Inositol Metabolism
1. Methylmalonate-semialdehyde dehydrogenase (malonic semialdehyde), EC 1.2.1.27
   CoA + Malonate semialdehyde + NAD+ -> Acetyl-CoA + CO2 + NADH  (cytosol)
   Genes: WP_013640219.1

Sugar Metabolism
1. MOTS
   Maltoheptaose -> Maltooligosyltrehalose  (cytosol)
2. MOTH
   H2O + Maltooligosyltrehalose -> Maltopentaose + Trehalose  (cytosol)

Nicotinate and nicotinamide metabolism
1. NAPRTase, EC 2.4.2.11
   H+ + Nicotinate + 5-Phospho-alpha-D-ribose 1-diphosphate -> Nicotinate D-ribonucleotide + Diphosphate  (cytosol)
   Genes: WP_013640517.1

Other
1. Ammomnium proton dissociation
   H+ + Ammonia <-> Ammonium  (cytosol)
   Genes: none (spontaneous)

Biomass and maintenance functions
1. Nucleoside-triphosphatase (ATP), EC 3.6.4.9
   ATP + H2O -> ADP + H+ + Phosphate  (cytosol)
   Genes: WP_007421550.1 or WP_007421611.1
2. ATP maintenance requirement, EC 3.6.1.15, 3.6.1.3, 3.6.1.5
   ATP + H2O -> ADP + H+ + Phosphate  (cytosol)
   Genes: none (spontaneous)

Glutathione metabolism
1. 5-Oxoproline amidohydrolase (ATP-hydrolysing) (ir), EC 3.5.2.9
   ATP + 2 H2O + 5-Oxoproline -> ADP + L-Glutamate + H+ + Phosphate  (cytosol)
   Genes: WP_013640327.1

Fatty Acid Metabolism
1. PLIPA1E160, EC 3.1.1.32
   H2O + Phosphatidylethanolamine (dihexadecanoyl, n-C16:0) -> 2-Acyl-sn-glycero-3-phosphoethanolamine (n-C16:0) + H+ + Hexadecanoate (n-C16:0)  (cytosol)
2. PLIPA1E180, EC 3.1.1.32
   H2O + Phosphatidylethanolamine (dioctadecanoyl, n-C18:0) -> 2-Acyl-sn-glycero-3-phosphoethanolamine (n-C18:0) + H+ + Octadecanoate (n-C18:0)  (cytosol)

Respiration
1. Polyphosphate kinase
   ATP + Diphosphate -> ADP + Inorganic triphosphate  (cytosol)
   Genes: WP_007422738.1 or WP_013640873.1
2. Polyphosphate kinase
   ATP + Phosphate -> ADP + Diphosphate  (cytosol)
   Genes: WP_007422738.1

Vitamin B6 metabolism
1. Pyridoxine oxidase, EC 1.4.3.5
   O2 + Pyridoxine -> Hydrogen peroxide + Pyridoxal  (cytosol)
   Genes: WP_007422839.1 or WP_041664557.1

Alternate Carbon source
1. Raffinose hydrolase, EC 3.2.1.26
   H2O + Raffinose -> D-Fructose + Melibiose  (periplasm)

Carbon fixation
1. Ribulose-bisphosphate carboxylase, EC 4.1.1.39
   O2 + D-Ribulose 1,5-bisphosphate -> 2-Phosphoglycolate + 3-Phospho-D-glycerate + 2 H+  (cytosol)
   Genes: WP_007422834.1 and WP_013639783.1

Secondary transporters
1. D sorbitol transport in via proton symport
   H+ [extracellular space] + D-Sorbitol [extracellular space] -> H+ [cytosol] + D-Sorbitol [cytosol]

Glycogen and sucrose metabolism
1. Sucrose phosphate synthase, EC 2.4.1.14
   D-Fructose 6-phosphate + UDPglucose -> H+ + Sucrose 6-phosphate + UDP  (cytosol)
   Genes: WP_013639265.1

Alanine, aspartate and glutamate metabolism
1. Serine-pyruvate aminotransferase, EC 2.6.1.51
   Pyruvate + L-Serine <-> L-Alanine + Hydroxypyruvate  (cytosol)
   Genes: WP_013634864.1

Oxidoreduction of electron transfer metabolites
1. Succinyl-coA reductase (NADPH), EC 1.2.1.76
   H+ + NADPH + Succinyl-CoA <-> CoA + NADP+ + Succinic semialdehyde  (cytosol)
   Genes: WP_013639292.1

SUCC transport
1. Succinate transport via ABC system
   ATP [cytosol] + H2O [cytosol] + Succinate [extracellular space] -> ADP [cytosol] + H+ [cytosol] + Phosphate [cytosol] + Succinate [cytosol]
   Genes: WP_013639822.1

Phosphate and sulfur
1. Sulfite reductase  NADPH2, EC 1.8.1.2
   4 H+ + 3 NADPH + Sulfite -> 3 H2O + Hydrogen sulfide + 3 NADP+  (cytosol)
   Genes: WP_013641032.1 or WP_013641033.1

Cofactor and Prosthetic Group Metabolism
1. Hydrogen peroxide reductase (thioredoxin), EC 1.11.1.16
   Hydrogen peroxide + Reduced thioredoxin -> 2 H2O + Oxidized thioredoxin  (cytosol)
   Genes: (WP_007421811.1 and WP_013639225.1) or (WP_013639225.1 and WP_013640021.1)

ATP-driven transport
1. L-threonine transport via ABC system
   ATP [cytosol] + H2O [cytosol] + L-Threonine [extracellular space] -> ADP [cytosol] + H+ [cytosol] + Phosphate [cytosol] + L-Threonine [cytosol]
   Genes: WP_007422743.1 and WP_013639357.1 and WP_013639358.1 and WP_013639359.1 and WP_013639360.1

Tryptophan metabolism
1. Tryptophan transaminase, EC 2.6.1.27
   2-Oxoglutarate + L-Tryptophan <-> L-Glutamate + Indolepyruvate  (cytosol)
   Genes: WP_012040097.1 or WP_013639573.1

Aromatic Compounds Degradation, Toluene Pathway
1. Toluene monooxygenase  pWW0, EC 1.14.13, 1.14.13.
   H+ + NADH + O2 + Toluene -> H2O + NAD+ + Benzyl alcohol  (cytosol)
   Genes: WP_013639907.1 and WP_013639908.1